A KEGG organism pathway
Organism: Ferroglobus placidus (Prokaryotes > Archaea > Methanobacteriota > Ferroglobus)
Derived from the reference map by orthology, which does not show that the pathway is active here.

## Reactions
  L-Aspartate => 4-Phospho-L-aspartate. ATP + L-Aspartate <=> ADP + 4-Phospho-L-aspartate (R00480, EC 2.7.2.4). Catalysed by aspartate kinase: Ferp_0804.
  Sulfate => Adenylyl sulfate. ATP + Sulfate <=> Diphosphate + Adenylyl sulfate (R00529, EC 2.7.7.4). Catalysed by sulfate adenylyltransferase: Ferp_2216, Ferp_2432.
  Pyruvate + L-Aspartate 4-semialdehyde => (2S,4S)-4-Hydroxy-2,3,4,5-tetrahydrodipicolinate. L-Aspartate 4-semialdehyde + Pyruvate <=> (2S,4S)-4-Hydroxy-2,3,4,5-tetrahydrodipicolinate + H2O (R10147, EC 4.3.3.7). Catalysed by 4-hydroxy-tetrahydrodipicolinate synthase: Ferp_1281.
  (2S,4S)-4-Hydroxy-2,3,4,5-tetrahydrodipicolinate => 2,3,4,5-Tetrahydrodipicolinate. 2,3,4,5-Tetrahydrodipicolinate + NAD+ + H2O <=> (2S,4S)-4-Hydroxy-2,3,4,5-tetrahydrodipicolinate + NADH + H+ (R04198, EC 1.17.1.8). Catalysed by 4-hydroxy-tetrahydrodipicolinate reductase: Ferp_2029.
  (2S,4S)-4-Hydroxy-2,3,4,5-tetrahydrodipicolinate => 2,3,4,5-Tetrahydrodipicolinate. 2,3,4,5-Tetrahydrodipicolinate + NADP+ + H2O <=> (2S,4S)-4-Hydroxy-2,3,4,5-tetrahydrodipicolinate + NADPH + H+ (R04199, EC 1.17.1.8). Catalysed by 4-hydroxy-tetrahydrodipicolinate reductase: Ferp_2029.

## Other genes on the map
  Ferp_1128: aspartate-semialdehyde dehydrogenase [K00133; EC 1.2.1.11]

This pathway is Monobactam biosynthesis - Ferroglobus placidus.
KEGG pathway fpl00261
Class: Metabolism > Biosynthesis of other secondary metabolites
